# Terpenoid backbone biosynthesis - Shinella sumterensis
KEGG pathway ssum00900
Organism: Shinella sumterensis (Prokaryotes > Bacteria > Alphaproteobacteria > Shinella)
Derived from the reference map by orthology, which does not show that the pathway is active here.
Class: Metabolism > Metabolism of terpenoids and polyketides

Terpenoids, also known as isoprenoids, are a large class of natural products consisting of isoprene (C5) units. There are two biosynthetic pathways, the mevalonate pathway and the non-mevalonate pathway or the MEP/DOXP pathway, for the terpenoid building blocks: isopentenyl diphosphate (IPP) and dimethylallyl diphosphate (DMAPP). The action of prenyltransferases then generates higher-order building blocks: geranyl diphosphate (GPP), farsenyl diphosphate (FPP), and geranylgeranyl diphosphate (GGPP), which are the precursors of monoterpenoids (C10), sesquiterpenoids (C15), and diterpenoids (C20), respectively. Condensation of these building blocks gives rise to the precursors of sterols (C30) and carotenoids (C40). The MEP/DOXP pathway is absent in higher animals and fungi, but in green plants the MEP/DOXP and mevalonate pathways co-exist in separate cellular compartments. The MEP/DOXP pathway, operating in the plastids, is responsible for the formation of essential oil monoterpenes and linalyl acetate, some sesquiterpenes, diterpenes, and carotenoids and phytol. The mevalonate pathway, operating in the cytosol, gives rise to triterpenes, sterols, and most sesquiterpenes.

[C5 isoprenoid biosynthesis, non-mevalonate pathway (module M00096, partly present)]
(1) D-Glyceraldehyde 3-phosphate + Pyruvate <=> 1-Deoxy-D-xylulose 5-phosphate. Pyruvate + D-Glyceraldehyde 3-phosphate <=> 1-Deoxy-D-xylulose 5-phosphate + CO2 (R05636, EC 2.2.1.7). Catalysed by 1-deoxy-D-xylulose-5-phosphate synthase: dxs (Q9314_06600).
(2) 1-Deoxy-D-xylulose 5-phosphate => 2-C-Methyl-D-erythritol 4-phosphate. 2-C-Methyl-D-erythritol 4-phosphate + NADP+ <=> 1-Deoxy-D-xylulose 5-phosphate + NADPH + H+ (R05688, EC 1.1.1.267). Catalysed by 1-deoxy-D-xylulose-5-phosphate reductoisomerase: dxr (Q9314_13430).
(3) 2-C-Methyl-D-erythritol 4-phosphate => 4-(Cytidine 5'-diphospho)-2-C-methyl-D-erythritol. 2-C-Methyl-D-erythritol 4-phosphate + CTP <=> 4-(Cytidine 5'-diphospho)-2-C-methyl-D-erythritol + Diphosphate (R05633, EC 2.7.7.60). Catalysed by 2-C-methyl-D-erythritol 4-phosphate cytidylyltransferase / 2-C-methyl-D-erythritol 2,4-cyclodiphosphate synthase: Q9314_00580.
(4) 4-(Cytidine 5'-diphospho)-2-C-methyl-D-erythritol => 2-Phospho-4-(cytidine 5'-diphospho)-2-C-methyl-D-erythritol. 4-(Cytidine 5'-diphospho)-2-C-methyl-D-erythritol + ATP <=> 2-Phospho-4-(cytidine 5'-diphospho)-2-C-methyl-D-erythritol + ADP (R05634, EC 2.7.1.148). Catalysed by 4-diphosphocytidyl-2-C-methyl-D-erythritol kinase: Q9314_06695.
(5) 2-Phospho-4-(cytidine 5'-diphospho)-2-C-methyl-D-erythritol => 2-C-Methyl-D-erythritol 2,4-cyclodiphosphate. 2-Phospho-4-(cytidine 5'-diphospho)-2-C-methyl-D-erythritol <=> 2-C-Methyl-D-erythritol 2,4-cyclodiphosphate + CMP (R05637, EC 4.6.1.12). Catalysed by 2-C-methyl-D-erythritol 4-phosphate cytidylyltransferase / 2-C-methyl-D-erythritol 2,4-cyclodiphosphate synthase: Q9314_00580.
(6) 2-C-Methyl-D-erythritol 2,4-cyclodiphosphate => 1-Hydroxy-2-methyl-2-butenyl 4-diphosphate. 2-C-Methyl-D-erythritol 2,4-cyclodiphosphate + 2 Reduced ferredoxin <=> 1-Hydroxy-2-methyl-2-butenyl 4-diphosphate + H2O + 2 Oxidized ferredoxin (R08689, EC 1.17.7.1). Catalysed by (E)-4-hydroxy-3-methylbut-2-enyl-diphosphate synthase: ispG (Q9314_11615). Alternatively: 1-Hydroxy-2-methyl-2-butenyl 4-diphosphate + H2O + Oxidized flavodoxin <=> 2-C-Methyl-D-erythritol 2,4-cyclodiphosphate + Reduced flavodoxin (R10859, EC 1.17.7.3). Catalysed by (E)-4-hydroxy-3-methylbut-2-enyl-diphosphate synthase: ispG.
(7) 1-Hydroxy-2-methyl-2-butenyl 4-diphosphate => Isopentenyl diphosphate. 1-Hydroxy-2-methyl-2-butenyl 4-diphosphate + 2 Reduced ferredoxin + 2 H+ <=> Isopentenyl diphosphate + 2 Oxidized ferredoxin + H2O (R05884, EC 1.17.7.4). Catalysed by 4-hydroxy-3-methylbut-2-en-1-yl diphosphate reductase: ispH (Q9314_06410).
(8) Isopentenyl diphosphate <=> Dimethylallyl diphosphate. Reaction R01123. No gene is listed for this step.

[C10-C20 isoprenoid biosynthesis, bacteria (module M00364, partly present)]
(1) Dimethylallyl diphosphate + Isopentenyl diphosphate => Geranyl diphosphate. Dimethylallyl diphosphate + Isopentenyl diphosphate <=> Diphosphate + Geranyl diphosphate (R01658, EC 2.5.1.1). Catalysed by farnesyl diphosphate synthase: Q9314_11600.
(2) Geranyl diphosphate + Isopentenyl diphosphate => trans,trans-Farnesyl diphosphate. Geranyl diphosphate + Isopentenyl diphosphate <=> Diphosphate + trans,trans-Farnesyl diphosphate (R02003, EC 2.5.1.10). Catalysed by farnesyl diphosphate synthase: Q9314_11600.
(3) trans,trans-Farnesyl diphosphate + Isopentenyl diphosphate => Geranylgeranyl diphosphate. Reaction R02061. No gene is listed for this step.

[Further reactions]
* Acetyl-CoA <=> Acetoacetyl-CoA. 2 Acetyl-CoA <=> CoA + Acetoacetyl-CoA (R00238, EC 2.3.1.9). Catalysed by acetyl-CoA C-acetyltransferase: Q9314_06550, Q9314_08515, Q9314_11570, Q9314_12165, Q9314_25515, Q9314_26955.
* 1-Hydroxy-2-methyl-2-butenyl 4-diphosphate => Dimethylallyl diphosphate. Dimethylallyl diphosphate + 2 Oxidized ferredoxin + H2O <=> 1-Hydroxy-2-methyl-2-butenyl 4-diphosphate + 2 Reduced ferredoxin + 2 H+ (R08210, EC 1.17.7.4). Catalysed by 4-hydroxy-3-methylbut-2-en-1-yl diphosphate reductase: ispH.
* trans,trans-Farnesyl diphosphate => di-trans,poly-cis-Undecaprenyl diphosphate. trans,trans-Farnesyl diphosphate + 8 Isopentenyl diphosphate <=> di-trans,poly-cis-Undecaprenyl diphosphate + 8 Diphosphate (R06447, EC 2.5.1.31). Catalysed by undecaprenyl diphosphate synthase: Q9314_01880.
* trans,trans-Farnesyl diphosphate => all-trans-Octaprenyl diphosphate. trans,trans-Farnesyl diphosphate + 5 Isopentenyl diphosphate <=> all-trans-Octaprenyl diphosphate + 5 Diphosphate (R09248, EC 2.5.1.90). Catalysed by octaprenyl-diphosphate synthase: Q9314_06685.

[Compounds on the reference map, across all species]
Pyruvate; Acetyl-CoA; D-Glyceraldehyde 3-phosphate; Isopentenyl diphosphate; Dimethylallyl diphosphate; Acetoacetyl-CoA; Geranyl diphosphate; Geranylgeranyl diphosphate; (S)-3-Hydroxy-3-methylglutaryl-CoA; (R)-Mevalonate; trans,trans-Farnesyl diphosphate; (R)-5-Phosphomevalonate; (2E,6E)-Farnesol; (R)-5-Diphosphomevalonate; all-trans-Hexaprenyl diphosphate; cis-1,4-Polyisoprene; 2-trans,6-trans-Farnesal; all-trans-Nonaprenyl diphosphate; all-trans-Octaprenyl diphosphate; all-trans-Heptaprenyl diphosphate; all-trans-Pentaprenyl diphosphate; Protein C-terminal S-farnesyl-L-cysteine; di-trans,poly-cis-Undecaprenyl diphosphate; Protein C-terminal S-farnesyl-L-cysteine methyl ester; Phytyl diphosphate; ditrans,polycis-Polyprenyl diphosphate; Polyprenol; 2-C-Methyl-D-erythritol 4-phosphate; 4-(Cytidine 5'-diphospho)-2-C-methyl-D-erythritol; 2-Phospho-4-(cytidine 5'-diphospho)-2-C-methyl-D-erythritol; 1-Deoxy-D-xylulose 5-phosphate; 2-C-Methyl-D-erythritol 2,4-cyclodiphosphate; 1-Hydroxy-2-methyl-2-butenyl 4-diphosphate; Isoprene; 2-cis,6-trans-Farnesyl diphosphate; all-trans-Decaprenyl diphosphate; trans,octacis-Decaprenyl diphosphate; Farnesylcysteine; 2-cis,6-cis-Farnesyl diphosphate; tritrans,heptacis-Undecaprenyl diphosphate; trans,polycis-Polyprenyl diphosphate; S-Farnesyl protein; trans,trans-Farnesyl phosphate; Isopentenyl phosphate; (R)-Mevalonate 3-phosphate; (R)-Mevalonate 3,5-bisphosphate; trans-Anhydromevalonate 5-phosphate

[Related pathways]
* Glycolysis / Gluconeogenesis; Ubiquinone and other terpenoid-quinone biosynthesis; Cysteine and methionine metabolism; Carotenoid biosynthesis
